A KEGG organism pathway
Organism: Alligator sinensis (Chinese alligator) (Eukaryotes > Animals > Reptiles > Crocodylia)
The steps and any description are KEGG's general ones. This genome's genes are matched to them by orthology.

Reaction sequence 1 (genes listed for only part of it):
Step 1: 4-Hydroxybenzoate + all-trans-Polyprenyl diphosphate => 4-Hydroxy-3-polyprenylbenzoate. all-trans-Polyprenyl diphosphate + 4-Hydroxybenzoate <=> 4-Hydroxy-3-polyprenylbenzoate + Diphosphate (R05000, EC 2.5.1.39). Catalysed by 4-hydroxybenzoate polyprenyltransferase: COQ2 (102386564).
Step 2: 4-Hydroxy-3-polyprenylbenzoate => 3,4-Dihydroxy-5-polyprenylbenzoate. Reaction R08770. No gene is listed for this step.
Step 3: 3,4-Dihydroxy-5-polyprenylbenzoate => 3-Methoxy-4-hydroxy-5-polyprenylbenzoate. 3,4-Dihydroxy-5-polyprenylbenzoate + S-Adenosyl-L-methionine <=> 3-Methoxy-4-hydroxy-5-polyprenylbenzoate + S-Adenosyl-L-homocysteine (R08771, EC 2.1.1.114). Catalysed by polyprenyldihydroxybenzoate methyltransferase / 3-demethylubiquinol 3-O-methyltransferase: COQ3 (102382553).
Step 4: 3-Methoxy-4-hydroxy-5-polyprenylbenzoate => 2-Polyprenyl-6-methoxyphenol. 3-Methoxy-4-hydroxy-5-polyprenylbenzoate <=> 2-Polyprenyl-6-methoxyphenol + CO2 (R08772, EC 4.1.1.130). Catalysed by 4-hydroxy-3-methoxy-5-polyprenylbenzoate decarboxylase: COQ4 (102371133).
Step 5: 2-Polyprenyl-6-methoxyphenol => 2-Methoxy-6-all-trans-polyprenyl-1,4-benzoquinol. Reaction R13426. No gene is listed for this step.
Step 6: 2-Methoxy-6-all-trans-polyprenyl-1,4-benzoquinol => 5-Methoxy-2-methyl-3-(all-trans-polyprenyl)benzene-1,4-diol. S-Adenosyl-L-methionine + 2-Methoxy-6-all-trans-polyprenyl-1,4-benzoquinol <=> S-Adenosyl-L-homocysteine + 5-Methoxy-2-methyl-3-(all-trans-polyprenyl)benzene-1,4-diol (R09737, EC 2.1.1.201). Catalysed by 2-methoxy-6-polyprenyl-1,4-benzoquinol methylase: COQ5 (102371886).
Step 7: 5-Methoxy-2-methyl-3-(all-trans-polyprenyl)benzene-1,4-diol <=> 2-Polyprenyl-3-methyl-6-methoxy-1,4-benzoquinone. Reaction R13456. No gene is listed for this step.
Step 8: 2-Polyprenyl-3-methyl-6-methoxy-1,4-benzoquinone => 2-Polyprenyl-3-methyl-5-hydroxy-6-methoxy-1,4-benzoquinone. 2-Polyprenyl-3-methyl-6-methoxy-1,4-benzoquinone + NADH + Oxygen <=> 2-Polyprenyl-3-methyl-5-hydroxy-6-methoxy-1,4-benzoquinone + NAD+ + H2O (R13408, EC 1.14.13.253). Catalysed by 3-demethoxyubiquinone 3-hydroxylase (NADH): COQ7 (102385439).
Step 9: 2-Polyprenyl-3-methyl-5-hydroxy-6-methoxy-1,4-benzoquinone <=> Ubiquinone. 2-Polyprenyl-3-methyl-5-hydroxy-6-methoxy-1,4-benzoquinone + S-Adenosyl-L-methionine <=> Ubiquinone + S-Adenosyl-L-homocysteine (R08781, EC 2.1.1.64). Catalysed by polyprenyldihydroxybenzoate methyltransferase / 3-demethylubiquinol 3-O-methyltransferase: COQ3.

Further reactions:
  5-Methoxy-2-methyl-3-(all-trans-polyprenyl)benzene-1,4-diol => 3-Demethylubiquinol. 5-Methoxy-2-methyl-3-(all-trans-polyprenyl)benzene-1,4-diol + Reduced acceptor + Oxygen <=> 3-Demethylubiquinol + Acceptor + H2O (R12067, EC 1.14.99.60). Catalysed by 3-demethoxyubiquinol 3-hydroxylase: COQ7.
  Phylloquinol => Vitamin K1 epoxide. Gla protein + Vitamin K1 epoxide + H2O <=> Gla protein precursor + Phylloquinol + CO2 + Oxygen (R05144, EC 4.1.1.90). Catalysed by vitamin K-dependent gamma-carboxylase: GGCX (102383382).
  Vitamin K1 epoxide => Phylloquinone. Phylloquinone + Oxidized dithiothreitol + H2O <=> Vitamin K1 epoxide + Dithiothreitol (R03511, EC 1.17.4.4). Catalysed by vitamin-K-epoxide reductase (warfarin-sensitive): VKORC1L1 (102373007), VKORC1 (112548693).
  Phylloquinone => Phylloquinol. Phylloquinone + NADH + H+ <=> Phylloquinol + NAD+ (R03816, EC 1.6.5.2). Catalysed by NAD(P)H dehydrogenase (quinone): NQO1 (102371661).
  Links 2-Polyprenyl-3-methyl-6-methoxy-1,4-benzoquinone and 2-Polyprenyl-3-methyl-5-hydroxy-6-methoxy-1,4-benzoquinone. 2-Polyprenyl-3-methyl-6-methoxy-1,4-benzoquinone + Reduced acceptor + Oxygen <=> 2-Polyprenyl-3-methyl-5-hydroxy-6-methoxy-1,4-benzoquinone + Acceptor + H2O (R08775, EC 1.14.13.-). Catalysed by 3-demethoxyubiquinol 3-hydroxylase: COQ7.
  Menaquinol => 2,3-Epoxymenaquinone. 2,3-Epoxymenaquinone + Gla protein + H2O <=> Menaquinol + Gla protein precursor + CO2 + Oxygen (R09991, EC 4.1.1.90). Catalysed by vitamin K-dependent gamma-carboxylase: GGCX.
  2,3-Epoxymenaquinone => Menaquinone. 2,3-Epoxymenaquinone + Dithiothreitol <=> Menaquinone + Oxidized dithiothreitol + H2O (R09992, EC 1.17.4.4). Catalysed by vitamin-K-epoxide reductase (warfarin-sensitive): VKORC1L1, VKORC1.
  Menaquinone => Menaquinol. Menaquinone + H+ + NADH <=> Menaquinol + NAD+ (R02964, EC 1.6.5.2). Catalysed by NAD(P)H dehydrogenase (quinone): NQO1.
  L-Tyrosine => 3-(4-Hydroxyphenyl)pyruvate. L-Tyrosine + 2-Oxoglutarate <=> 3-(4-Hydroxyphenyl)pyruvate + L-Glutamate (R00734, EC 2.6.1.5). Catalysed by tyrosine aminotransferase: TAT (102386962).
  3-(4-Hydroxyphenyl)pyruvate => Homogentisate. 3-(4-Hydroxyphenyl)pyruvate + Oxygen <=> Homogentisate + CO2 (R02521, EC 1.13.11.27). Catalysed by 4-hydroxyphenylpyruvate dioxygenase: HPD (102378172).
  2-Hexaprenyl-3-methyl-5-hydroxy-6-methoxy-1,4-benzoquinone => Ubiquinone. 2-Hexaprenyl-3-methyl-5-hydroxy-6-methoxy-1,4-benzoquinone + S-Adenosyl-L-methionine <=> Ubiquinone-6 + S-Adenosyl-L-homocysteine (R02175, EC 2.1.1.64). Catalysed by polyprenyldihydroxybenzoate methyltransferase / 3-demethylubiquinol 3-O-methyltransferase: COQ3.
  S-Adenosyl-L-methionine + 3-Demethylubiquinone-9 <=> S-Adenosyl-L-homocysteine + Ubiquinone-9 (R07235, EC 2.1.1.64). Catalysed by polyprenyldihydroxybenzoate methyltransferase / 3-demethylubiquinol 3-O-methyltransferase: COQ3.
  2-Polyprenyl-6-methoxy-1,4-benzoquinone + S-Adenosyl-L-methionine <=> 2-Polyprenyl-3-methyl-6-methoxy-1,4-benzoquinone + S-Adenosyl-L-homocysteine (R08774). Catalysed by 2-methoxy-6-polyprenyl-1,4-benzoquinol methylase: COQ5.

Name of this pathway: Ubiquinone and other terpenoid-quinone biosynthesis - Alligator sinensis (Chinese alligator)
KEGG pathway asn00130
Class: Metabolism > Metabolism of cofactors and vitamins

Ubiquinone (UQ), also called coenzyme Q, and plastoquinone (PQ) are electron carriers in oxidative phosphorylation and photosynthesis, respectively. The quinoid nucleus of ubiquinone is derived from the shikimate pathway; 4-hydroxybenzoate is directly formed from chorismate in bacteria, while it can be formed from either chorismate or tyrosine in yeast. The following biosynthesis of terpenoid moiety involves reactions of prenylation, decarboxylation, and three hydroxylations alternating with three methylations. The order of these reactions are somewhat different between bacteria and yeast. Phylloquinone (vitamin K1), menaquinone (vitamin K2), and tocopherol (vitamin E) are fat-soluble vitamins. Phylloquinone is a compound present in all photosynthetic plants serving as a cofactor for photosystem I-mediated electron transport. Menaquinone is an obligatory component of the electron-transfer pathway in bacteria.
